Organism: Hesseltinella vesiculosa. Proteins placed by automatic annotation (unreviewed entries).

Sub-pathway: CTP from UDP
Step 2 of 2: CTP synthase (glutamine hydrolyzing) (EC 6.3.4.2). Genes: DM01DRAFT_1300145 (A0A1X2GSD5)
  UTP + L-glutamine + ATP + H2O = CTP + L-glutamate + ADP + phosphate + 2 H(+) [RHEA:26426]

Pathway: CTP biosynthesis via de novo pathway (pyrimidine metabolism) in Hesseltinella vesiculosa.
